Pathway: Nicotinate and nicotinamide metabolism - Cucumis sativus (cucumber)
KEGG pathway csv00760
Organism: Cucumis sativus (cucumber) (Eukaryotes > Plants > Eudicots > Cucumber family)
The steps and any description are KEGG's general ones. This genome's genes are matched to them by orthology.
Class: Metabolism > Metabolism of cofactors and vitamins

NAD biosynthesis, aspartate => quinolinate => NAD (module M00115, complete in this genome):
1) L-Aspartate => Iminoaspartate. L-Aspartate + Oxygen <=> Iminoaspartate + Hydrogen peroxide (R00481, EC 1.4.3.16). Catalysed by L-aspartate oxidase: 101205815.
2) Iminoaspartate => Quinolinate. Quinolinate + 2 H2O + Orthophosphate <=> Iminoaspartate + Glycerone phosphate (R04292, EC 2.5.1.72). Catalysed by quinolinate synthase: 101208114.
3) Quinolinate => Nicotinate D-ribonucleotide. Nicotinate D-ribonucleotide + Diphosphate + CO2 <=> Quinolinate + 5-Phospho-alpha-D-ribose 1-diphosphate (R03348, EC 2.4.2.19). Catalysed by nicotinate-nucleotide pyrophosphorylase (carboxylating): 101208793, 116405617.
4) Nicotinate D-ribonucleotide <=> Deamino-NAD+. ATP + Nicotinate D-ribonucleotide <=> Diphosphate + Deamino-NAD+ (R03005, EC 2.7.7.1, 2.7.7.18). Catalysed by nicotinamide mononucleotide adenylyltransferase: 101222585.
5) Deamino-NAD+ => NAD+. ATP + Deamino-NAD+ + L-Glutamine + H2O <=> AMP + Diphosphate + NAD+ + L-Glutamate (R00257, EC 6.3.5.1). Catalysed by NAD+ synthase (glutamine-hydrolysing): 101207747.

Further reactions:
* Nicotinate D-ribonucleotide <=> Nicotinate. Nicotinate D-ribonucleotide + Diphosphate + ADP + Orthophosphate <=> Nicotinate + 5-Phospho-alpha-D-ribose 1-diphosphate + ATP + H2O + H+ (R01724, EC 6.3.4.21). Catalysed by nicotinate phosphoribosyltransferase: 101210953.
* Nicotinate D-ribonucleotide => Nicotinate D-ribonucleoside. Nicotinate D-ribonucleotide + H2O <=> Nicotinate D-ribonucleoside + Orthophosphate (R03346, EC 3.1.3.5, 3.1.3.-). Catalysed by 5'/3'-nucleotidase: 101203747, 101206491; pyrimidine and pyridine-specific 5'-nucleotidase: 101214354.
* Nicotinate D-ribonucleoside => Nicotinate. Nicotinate D-ribonucleoside + H2O <=> Nicotinate + D-Ribose (R10046, EC 3.2.2.3). Catalysed by uridine nucleosidase: 101211263, 101212058.
* Deamino-NAD+ => Nicotinate D-ribonucleotide. Deamino-NAD+ + H2O <=> AMP + Nicotinate D-ribonucleotide (R03004, EC 3.6.1.22, 3.6.1.9). Catalysed by ectonucleotide pyrophosphatase/phosphodiesterase family member 1/3: 101204456; NAD+ diphosphatase: 101203635; ADP-ribose/NAD+ diphosphatase: 101209092, 101214407.
* Nicotinamide => Nicotinate. Nicotinamide + H2O <=> Nicotinate + Ammonia (R01268, EC 3.5.1.19). Catalysed by nicotinamidase: 101203397, 101222780.
* NAD+ => Nicotinamide D-ribonucleotide. NAD+ + H2O <=> AMP + Nicotinamide D-ribonucleotide (R00103, EC 3.6.1.22, 3.6.1.9). Catalysed by ectonucleotide pyrophosphatase/phosphodiesterase family member 1/3: 101204456; NAD+ diphosphatase: 101203635; ADP-ribose/NAD+ diphosphatase: 101209092, 101214407.
* Nicotinamide D-ribonucleotide <=> NAD+. ATP + Nicotinamide D-ribonucleotide <=> Diphosphate + NAD+ (R00137, EC 2.7.7.1, 2.7.7.18). Catalysed by nicotinamide mononucleotide adenylyltransferase: 101222585.
* NAD+ => NADP+. ATP + NAD+ <=> ADP + NADP+ (R00104, EC 2.7.1.23). Catalysed by NAD+ kinase: 101204002, 101209512, 101214308.
* NAD+ => Nicotinamide. NAD+ + Histone N6-acetyl-L-lysine + H2O <=> Nicotinamide + Histone-L-lysine + O-Acetyl-ADP-ribose + H+ (R10633, EC 2.3.1.286). Catalysed by NAD-dependent protein deacetylase/lipoamidase sirtuin 4: 101212335; NAD-dependent protein deacetylase sirtuin 6: 101212255.
* NAD+ => Nicotinamide. NAD+ + Protein N6-acetyl-L-lysine + H2O <=> Nicotinamide + Protein lysine + O-Acetyl-ADP-ribose + H+ (R10634, EC 2.3.1.286). Catalysed by NAD-dependent protein deacetylase/lipoamidase sirtuin 4: 101212335; NAD-dependent protein deacetylase sirtuin 6: 101212255.
* Nicotinamide D-ribonucleotide => Nicotinamide-beta-riboside. Nicotinamide D-ribonucleotide + H2O <=> Nicotinamide-beta-riboside + Orthophosphate (R02323, EC 3.1.3.5, 3.1.3.-). Catalysed by 5'/3'-nucleotidase: 101203747, 101206491; pyrimidine and pyridine-specific 5'-nucleotidase: 101214354.
* Nicotinamide-beta-riboside => Nicotinamide. Nicotinamide-beta-riboside + H2O <=> Nicotinamide + D-Ribose (R01273, EC 3.2.2.3). Catalysed by uridine nucleosidase: 101211263, 101212058.

Compounds on the reference map, across all species:
NAD+; NADP+; Pyruvate; Succinate; L-Aspartate; Glycerone phosphate; Fumarate; Nicotinamide; Propanoate; Succinate semialdehyde; Nicotinate; 4-Aminobutanoate; Nicotinamide D-ribonucleotide; Nicotine; Deamino-NAD+; 2,3-Dimethylmaleate; 6-Hydroxynicotinate; (S)-6-Hydroxynicotine; 2,5-Dihydroxypyridine; Nicotinate D-ribonucleotide; 6-Hydroxypseudooxynicotine; Maleic acid; Maleamate; Methylitaconate; 1-Methylnicotinamide; 2-Methyleneglutarate; (R)-6-Hydroxynicotine; 2,6-Dihydroxypyridine; Nicotinamide-beta-riboside; 2,3,6-Trihydroxypyridine; (2R,3S)-2,3-Dimethylmalate; Quinolinate; 6-Oxo-1,4,5,6-tetrahydronicotinate; Nicotinurate; Iminoaspartate; Nicotinate D-ribonucleoside; N1-Methyl-2-pyridone-5-carboxamide; N1-Methyl-4-pyridone-5-carboxamide; 1-Methylpyrrolinium; 2,6-Dihydroxynicotinate; 2,6-Dihydroxypseudooxynicotine; 4-Methylaminobutyrate; 2,6-Dihydroxy-N-methylmyosmine; Blue pigment; 2-Formylglutarate; (R)-Nicotine; (S)-2-(Hydroxymethyl)glutarate; N-Formylmaleamic acid; 4-Oxo-1-(3-pyridyl)-1-butanone; 3-Succinoylpyridine; 6-Hydroxy-3-succinoylpyridine; Pseudooxynicotine; 3,3'-Bipyridine-2,2',5,5',6,6'-hexol; N-Methylmyosmine; 5-(6-Hydroxypyridin-3-yl)-1-methyl-3,4-dihydro-2H-pyrrol-1-ium

Modules complete in this genome:
* NAD biosynthesis, aspartate => quinolinate => NAD (M00115)

Related pathways:
* Citrate cycle (TCA cycle); Alanine, aspartate and glutamate metabolism; Tryptophan metabolism; Pyruvate metabolism; C5-Branched dibasic acid metabolism; Tropane, piperidine and pyridine alkaloid biosynthesis
